# Carbapenem biosynthesis - Acididesulfobacillus acetoxydans
KEGG pathway aacx00332
Organism: Acididesulfobacillus acetoxydans (Prokaryotes > Bacteria > Clostridia > Acididesulfobacillus)
Derived from the reference map by orthology, which does not show that the pathway is active here.
Class: Metabolism > Biosynthesis of other secondary metabolites

[Reactions]
L-Glutamate => L-Glutamyl 5-phosphate. ATP + L-Glutamate <=> ADP + L-Glutamyl 5-phosphate (R00239, EC 2.7.2.11). Catalysed by glutamate 5-kinase: DEACI_2338.
L-Glutamyl 5-phosphate => L-Glutamate 5-semialdehyde. L-Glutamate 5-semialdehyde + Orthophosphate + NADP+ <=> L-Glutamyl 5-phosphate + NADPH + H+ (R03313, EC 1.2.1.41). Catalysed by glutamate-5-semialdehyde dehydrogenase: DEACI_2339.
